Minicystis-rosea (paromita98/RECONSTRUCTION-OF-GENOME-SCALE-METABOLIC-MODEL): cellulose degradation II (fungi)
Organism: Minicystis rosea
17 reactions and 2 genes.

- H2O + CELB → 2 beta-D-Glucose in the cytosol. cellobiose glucohydrolase (EC 3.2.1.21), encoded by NZ_CP016211_1_3885869_3887206.
- H2O + CELB → 2 D-Glucose in the cytosol. cellobiose glucohydrolase (EC 3.2.1.21), encoded by NZ_CP016211_1_3885869_3887206.
- H2O + alpha-Methyl-D-glucoside ⇌ D-Glucose + Methanol in the cytosol. beta-glucosidase (methyl-alpha-D-glucoside) (EC 3.2.1.21), encoded by NZ_CP016211_1_3885869_3887206.
- H2O + beta-Methylglucoside ⇌ D-Glucose + Methanol in the cytosol. beta-glucosidase (EC 3.2.1.21), encoded by NZ_CP016211_1_3885869_3887206.
- H2O + beta-D-Glucosyl-2-coumarinate → D-Glucose + 2-Coumarinate in the cytosol. beta-D-Glucosyl-2-coumarinate glucohydrolase (EC 3.2.1.21), encoded by NZ_CP016211_1_3885869_3887206.
- H2O + D-Glucoside → D-Glucose + ROH in the cytosol. D-Glucoside glucohydrolase (EC 3.2.1.21), encoded by NZ_CP016211_1_3885869_3887206.
- H2O + Cyanoglycoside → D-Glucose + Cyanohydrin in the cytosol. Cyanoglycoside glucohydrolase (EC 3.2.1.21), encoded by NZ_CP016211_1_3885869_3887206.
- H2O + beta-Cellobiose → 2 beta-D-Glucose in the cytosol. cellobiose glucohydrolase (EC 3.2.1.21), encoded by NZ_CP016211_1_3885869_3887206.
- H2O + alpha-Cellobiose → 2 ALPHA-D-GLUCOSE in the cytosol. cellobiose glucohydrolase (EC 3.2.1.21), encoded by NZ_CP016211_1_3885869_3887206.
- H2O + Cyanoglycoside → beta-D-Glucose + Cyanohydrin in the cytosol. Cyanoglycoside glucohydrolase (EC 3.2.1.21), encoded by NZ_CP016211_1_3885869_3887206.
- H2O + Cyanoglycoside → Cyanohydrin + ALPHA-D-GLUCOSE in the cytosol. Cyanoglycoside glucohydrolase (EC 3.2.1.21), encoded by NZ_CP016211_1_3885869_3887206.
- H2O + beta-D-Glucosyl-2-coumarinate → beta-D-Glucose + 2-Coumarinate in the cytosol. beta-D-Glucosyl-2-coumarinate glucohydrolase (EC 3.2.1.21), encoded by NZ_CP016211_1_3885869_3887206.
- H2O + beta-D-Glucosyl-2-coumarinate → 2-Coumarinate + ALPHA-D-GLUCOSE in the cytosol. beta-D-Glucosyl-2-coumarinate glucohydrolase (EC 3.2.1.21), encoded by NZ_CP016211_1_3885869_3887206.
- H2O + Cellulose → beta-D-Glucose in the cytosol. 1,4-beta-D-Glucan glucohydrolase (EC 3.2.1.21), encoded by NZ_CP016211_1_3885869_3887206.
- H2O + 4 Cellulose → Cellotetraose in the extracellular space. Exo-cellulase (EC 3.2.1.4), no gene assigned.
- H2O + Cellotetraose → 2 CELB in the extracellular space. Exo-cellobiohydrolase (EC 3.2.1.91), encoded by NZ_CP016211_1_3885881_3887230.
- 499 H2O + Cellulose-e0 → 500 D-Glucose in the extracellular space. Extracellular cellulose degradation (EC 3.2.1.21), encoded by NZ_CP016211_1_3885869_3887206.